MapMan bin: Lipid metabolism > phytosterol biosynthesis > phytosterol esterification > acyl-CoA:cholesterol acyltransferase
Species: Actinidia chinensis
Database: MapMan bin assignment (PLAZA 5.0)
Identifier: 5.5.4.2
Parent bin: Lipid metabolism > phytosterol biosynthesis > phytosterol esterification

Genes assigned to this bin (5):
Actinidia00111, Actinidia02314, Actinidia11882, Actinidia11884, Actinidia39269
